Thiamine metabolism in Collinsella vaginalis
Subsystem of 1870987.3 (emmamglass/ProbioticsAndWomensHealth), a genome-scale metabolic model of Collinsella vaginalis. It holds 6 reactions and 6 genes.
The model file names no subsystems; reactions are grouped by the subsystem or pathway that their identifiers have in BiGG, VMH, KEGG or MetaCyc, so a group may be only a fragment of its pathway.
The model names genes by KEGG entries, such as caer:CSV91_05815. These are probably homologs, not this organism's own genes.

1. 1-Deoxy-D-Xylulose-5-Phosphate Synthase (rxn27845_c), EC 2.2.1.7
   Pyruvate + H+ + Glyceraldehyde3-phosphate -> CO2 + 1-deoxy-D-xylulose5-phosphate  (cytosol)
   Genes: caer:CSV91_05815

2. ATP:thiamin-phosphate phosphotransferase (rxn38718_c), EC 2.7.4.16
   Thiamine phosphate + ATP -> TPP + ADP  (cytosol)
   Genes: pchi:PC41400_04875

3. Thiamin Diphosphate Phosphohydrolase (rxn31790_c), EC 3.6.1.15
   H2O + TPP <-> Phosphate + H+ + Thiamine phosphate  (cytosol)
   Genes: caer:CSV91_09035 or psuu:Psuf_007680

4. Rxnqt-4191.D (rxn33098_c), EC 3.1.3.-, 3.1.3.100, 3.1.3.2
   H2O + Thiamine phosphate -> Thiamin + Phosphate + H+  (cytosol)
   Genes: caer:CSV91_09035 or psuu:Psuf_007680

5. Thiamine Pyrophosphokinase (rxn32226_c), EC 2.7.6.2
   ATP + Thiamin <-> AMP + TPP + H+  (cytosol)
   Genes: cgo:Corgl_1068

6. ATP:thiamine phosphotransferase (rxn01538_c), EC 2.7.1.89
   ADP + Thiamine phosphate -> ATP + Thiamin  (cytosol)
   Genes: meta:Y590_08390